Organism: Ligilactobacillus saerimneri 30a. Proteins placed by automatic annotation (unreviewed entries).

Other members. Genes: D271_02604 (M5J6B5)

Pathway: 1-deoxy-D-xylulose 5-phosphate biosynthesis (metabolic intermediate biosynthesis) in Ligilactobacillus saerimneri 30a.
